Lipoprotein biosynthesis (N-acyl transfer) in Oxynema acuminatum PCC 6304

Class: Protein modification. Proteins placed by automatic annotation (unreviewed entries).

Member: apolipoprotein N-acyltransferase (EC 2.3.1.269). Genes: lnt (Oscil6304_3853, K9TLX4)
  N-terminal S-1,2-diacyl-sn-glyceryl-L-cysteinyl-[lipoprotein] + a glycerophospholipid = N-acyl-S-1,2-diacyl-sn-glyceryl-L-cysteinyl-[lipoprotein] + a 2-acyl-sn-glycero-3-phospholipid + H(+) [RHEA:48228]
